Pathway: mRNA surveillance pathway - Marmota marmota marmota (Alpine marmot)
KEGG pathway mmma03015
Organism: Marmota marmota marmota (Alpine marmot) (Eukaryotes > Animals > Mammals > Rodents)
Genes are placed on KEGG's reference pathway by orthology. The organism may not use every step.
Class: Genetic Information Processing > Translation

Interactions and regulation (reference wiring, genes placed by orthology):
- Key: -> activation, -| inhibition, => induced expression, =| repressed expression, --- binding, -+- dissociation, ..> indirect effect, -/- lost interaction, ... state change.
- Ncbp1 --- Ncbp2/107139782 [NCBP2]; Upf1
- Nudt21 --- Cpsf7/Cpsf6
- Clp1 --- Pcf11
- the complex of Fip1l1 + Cpsf3 + Cpsf2 + 107143027 [CPSF1] + Cpsf4/Cpsf4l --- the complex of Wdr33 + Wdr82 + Ppp1cb group (Ppp1cb, Ppp1cc, Ppp1ca, 107149865 [PPP1C]) + Ssu72/107144377 [SSU72]/107149975 [SSU72]
- Nxf1 --- Nxt1/Nxt2
- Sympk --- the complex of Cstf1 + Cstf2t/Cstf2 + Cstf3
- Msi2/Dazap1/Msi1 --- Pabpc1l group (Pabpc1l, Pabpc4l, Pabpc4, Pabpc1, Pabpc5)
- Etf1 --- the complex of Upf1 + Upf2 + Upf3a/Upf3b
- the complex of Upf1 + Upf2 + Upf3a/Upf3b --- Gspt1/107160665 [ERF3]
- Gspt1/107160665 [ERF3] --- Pabpc1l group
- Smg1 --- Ppp2ca group (Ppp2ca, Ppp2cb, Ppp2r1b, Ppp2r1a, Ppp2r2c, Ppp2r2d, Ppp2r2a, Ppp2r3a, Ppp2r3c, Ppp2r5b, Ppp2r5a, Ppp2r5d, Ppp2r5e, Ppp2r5c, 107137806 [PPP2C], 107153732 [PPP2R2]); Smg7
- Smg1 -> Upf1 (phosphorylation, binding/association)
- Smg7 --- Smg5/107142769 [SMG5]; Upf1
- Smg5/107142769 [SMG5] --- Upf1
- Ppp2ca group --- Smg5/107142769 [SMG5]; Smg6
- Smg6 --- Upf1
- Hbs1l --- Pelo

Genes:
- 107154471: mRNA cap guanine-N7 methyltransferase-like [K00565; EC 2.1.1.56]
- Rnmt (107159446): mRNA cap guanine-N7 methyltransferase isoform X1 [K00565; EC 2.1.1.56]
- Etf1 (107141342): peptide chain release factor subunit 1 [K03265]
- Gspt1 (107146616): peptide chain release factor subunit 3 [K03267]
- 107160665: peptide chain release factor subunit 3 [K03267]
- Ppp2r1b (107145870): serine/threonine-protein phosphatase 2A 65 kDa regulatory subunit A beta isoform isoform X3 [K03456]
- Ppp2r1a (107159012): serine/threonine-protein phosphatase 2A 65 kDa regulatory subunit A alpha isoform [K03456]
- Ppp2r2c (107138910): protein phosphatase 2, regulatory subunit B, gamma [K04354]
- Ppp2r2d (107152929): serine/threonine-protein phosphatase 2A 55 kDa regulatory subunit B delta isoform [K04354]
- 107153732: serine/threonine-protein phosphatase 2A regulatory subunit B [K04354]
- Ppp2r2a (107153907): serine/threonine-protein phosphatase 2A 55 kDa regulatory subunit B alpha isoform isoform X1 [K04354]
- 107137806: serine/threonine-protein phosphatase 2A catalytic subunit beta isoform-like [K04382; EC 3.1.3.16]
- Ppp2ca (107148131): serine/threonine-protein phosphatase 2A catalytic subunit alpha isoform [K04382; EC 3.1.3.16]
- Ppp2cb (107155364): serine/threonine-protein phosphatase 2A catalytic subunit beta isoform [K04382; EC 3.1.3.16]
- Sympk (107151337): symplekin isoform X1 [K06100]
- Ppp1cb (107137392): serine/threonine-protein phosphatase PP1-beta catalytic subunit [K06269; EC 3.1.3.16]
- 107149865: serine/threonine-protein phosphatase PP1-beta catalytic subunit [K06269; EC 3.1.3.16]
- Ppp1cc (107156435): serine/threonine-protein phosphatase PP1-gamma catalytic subunit [K06269; EC 3.1.3.16]
- Ppp1ca (107157002): serine/threonine-protein phosphatase PP1-alpha catalytic subunit [K06269; EC 3.1.3.16]
- Pelo (107151902): protein pelota [K06965]
- Smg1 (107146831): serine/threonine-protein kinase SMG1 isoform X2 [K08873; EC 2.7.11.1]
- Smg6 (107155191): protein SMG6 [K11124; EC 3.1.-.-]
- 107142769: protein SMG5 [K11125]
- Smg5 (107156689): protein SMG5 [K11125]
- Ppp2r3a (107143155): serine/threonine-protein phosphatase 2A regulatory subunit B'' subunit alpha [K11583]
- Ppp2r3c (107147135): serine/threonine-protein phosphatase 2A regulatory subunit B'' subunit gamma [K11583]
- Ppp2r5b (107135990): serine/threonine-protein phosphatase 2A 56 kDa regulatory subunit beta isoform isoform X1 [K11584]
- Ppp2r5a (107140569): serine/threonine-protein phosphatase 2A 56 kDa regulatory subunit alpha isoform [K11584]
- Ppp2r5d (107143927): serine/threonine-protein phosphatase 2A 56 kDa regulatory subunit delta isoform isoform X2 [K11584]
- Ppp2r5e (107145931): serine/threonine-protein phosphatase 2A 56 kDa regulatory subunit epsilon isoform isoform X1 [K11584]
- Ppp2r5c (107150625): serine/threonine-protein phosphatase 2A 56 kDa regulatory subunit gamma isoform isoform X5 [K11584]
- Ddx39b (107143710): spliceosome RNA helicase DDX39B isoform X1 [K12812; EC 5.6.2.7]
- Acin1 (107148070): apoptotic chromatin condensation inducer in the nucleus [K12875]
- Rbm8a (107160397): RNA-binding protein 8A [K12876]
- 107139986: protein mago nashi [K12877]
- Magoh (107141749): protein mago nashi [K12877]
- Magohb (107145568): protein mago nashi [K12877]
- Alyref (107157827): THO complex subunit 4 [K12881]
- Ncbp1 (107147769): nuclear cap-binding protein subunit 1 [K12882]
- 107139782: nuclear cap-binding protein subunit 2 [K12883]
- Ncbp2 (107143218): nuclear cap-binding protein subunit 2 [K12883]
- 107153909: eukaryotic initiation factor 4A-III [K13025; EC 5.6.2.7]
- Eif4a3 (107157721): eukaryotic initiation factor 4A-III [K13025; EC 5.6.2.7]
- Fus (107146978): RNA-binding protein FUS isoform X3 [K13098]
- Pnn (107146988): pinin [K13114]
- Pabpc1l (107136503): polyadenylate-binding protein [K13126]
- Pabpc4l (107136666): polyadenylate-binding protein [K13126]
- Pabpc4 (107141920): polyadenylate-binding protein [K13126]
- Pabpc1 (107142837): polyadenylate-binding protein [K13126]
- Pabpc5 (107159555): polyadenylate-binding protein [K13126]
- Srrm1 (107142114): serine/arginine repetitive matrix protein 1 [K13171]
- Rngtt (107153719): mRNA-capping enzyme isoform X1 [K13917; EC 2.7.7.50, 3.6.1.74]
- Nxf1 (107135933): nuclear RNA export factor 1 [K14284]
- Nxt1 (107140457): NTF2-related export protein 1/2 [K14285]
- Nxt2 (107152441): NTF2-related export protein 1/2 [K14285]
- Pym1 (107140199): partner of Y14 and mago [K14294]
- Casc3 (107150634): protein CASC3 [K14323]
- 107148605: histone deacetylase complex subunit SAP18 [K14324]
- Sap18 (107153788): histone deacetylase complex subunit SAP18 [K14324]
- Rnps1 (107146710): RNA-binding protein with serine-rich domain 1 [K14325]
- Upf1 (107145072): regulator of nonsense transcripts 1 [K14326; EC 5.6.2.5, 5.6.2.3]
- Upf2 (107150294): regulator of nonsense transcripts 2 [K14327]
- Upf3a (107140725): regulator of nonsense transcripts 3 [K14328]
- Upf3b (107152997): regulator of nonsense transcripts 3 [K14328]
- Papolg (107137265): poly(A) polymerase gamma [K14376; EC 2.7.7.19]
- 107142394: poly(A) polymerase alpha isoform X1 [K14376; EC 2.7.7.19]
- Papola (107144765): poly(A) polymerase alpha isoform X1 [K14376; EC 2.7.7.19]
- Papolb (107155978): LOW QUALITY PROTEIN: poly(A) polymerase beta [K14376; EC 2.7.7.19]
- Nudt21 (107144852): cleavage and polyadenylation specificity factor subunit 5 [K14397]
- Cpsf7 (107135896): cleavage and polyadenylation specificity factor subunit 6/7 [K14398]
- Cpsf6 (107140071): cleavage and polyadenylation specificity factor subunit 6/7 [K14398]
- Clp1 (107135843): polyribonucleotide 5'-hydroxyl-kinase Clp1 [K14399; EC 2.7.1.78]
- Pcf11 (107135462): pre-mRNA cleavage complex 2 protein Pcf11 [K14400]
- 107143027: cleavage and polyadenylation specificity factor subunit 1 [K14401]
- Cpsf2 (107149978): cleavage and polyadenylation specificity factor subunit 2 [K14402]
- Cpsf3 (107137511): cleavage and polyadenylation specificity factor subunit 3 [K14403; EC 3.1.27.-]
- Cpsf4 (107155942): cleavage and polyadenylation specificity factor subunit 4 [K14404]
- Cpsf4l (107157182): cleavage and polyadenylation specificity factor subunit 4 [K14404]
- Fip1l1 (107139234): pre-mRNA 3'-end-processing factor FIP1 [K14405]
- Cstf1 (107137396): cleavage stimulation factor subunit 1 [K14406]
- Cstf2t (107153346): cleavage stimulation factor subunit 2 [K14407]
- Cstf2 (107156264): cleavage stimulation factor subunit 2 [K14407]
- Cstf3 (107135736): cleavage stimulation factor subunit 3 [K14408]
- Smg7 (107147309): protein SMG7 [K14409]
- Msi2 (107150415): RNA-binding protein Musashi [K14411]
- Dazap1 (107157406): RNA-binding protein Musashi [K14411]
- Msi1 (107158647): RNA-binding protein Musashi [K14411]
- Hbs1l (107155572): elongation factor 1 alpha-like protein [K14416]
- Wdr82 (107143412): COMPASS component SWD2 [K14962]
- Wdr33 (107136795): polyadenylation factor subunit 2 [K15542]
- 107144377: RNA polymerase II subunit A C-terminal domain phosphatase SSU72-like [K15544; EC 3.1.3.16]
- 107149975: RNA polymerase II subunit A C-terminal domain phosphatase SSU72 [K15544; EC 3.1.3.16]
- Ssu72 (107155586): RNA polymerase II subunit A C-terminal domain phosphatase SSU72 isoform X1 [K15544; EC 3.1.3.16]
- 107134890: ATP-dependent RNA helicase DDX19B-like [K18655; EC 5.6.2.7]
- Ddx19b (107150909): ATP-dependent RNA helicase DDX19B isoform X1 [K18655; EC 5.6.2.7]
- Gle1 (107152036): nucleoporin GLE1 [K18723]
- Tardbp (107155506): TAR DNA-binding protein 43 [K23600]
